Nucleocytoplasmic transport - Perca fluviatilis (European perch)
KEGG pathway pflt03013
Organism: Perca fluviatilis (European perch) (Eukaryotes > Animals > Fishes > other Teleostei)
Projected from a reference pathway through KEGG orthologs, so not all of it need apply to this organism.
Only part of this genome's gene assignments is listed here.
Class: Genetic Information Processing > Translation

The exchange of molecules between the nucleus and cytoplasm is mediated through nuclear pore complexes (NPCs) embedded in the nuclear envelope. The NPC is composed of highly conserved, distinct structural modules: the inner pore ring, the cytoplasmic and nuclear rings as well as the cytoplasmic filaments and the nuclear basket. Nuclear transport receptors (e.g. importins and exportins) mediate translocation of cargos through the NPC. Cargo proteins harbouring a nuclear export signal (NES) bind to exportins and Ran-GTP to form an export complex in the nucleoplasm. Nuclear export of bulk mRNA is provided by the non-karyopherin transport proteins TAP-p15 in a Ran-GTP-independent manner. Several EJC factors are known to function in mRNA export.

Genes
eef1a1a (120547828): elongation factor 1-alpha [K03231]
eef1a1l3 (120551979): elongation factor 1-alpha [K03231]
120570869: elongation factor 1-alpha [K03231]
120570870: elongation factor 1-alpha [K03231]
120570871: elongation factor 1-alpha [K03231]
nmd3 (120574959): 60S ribosomal export protein NMD3 [K07562]
ube2ib (120550871): ubiquitin-conjugating enzyme E2 I [K10577]
120574102: ubiquitin-conjugating enzyme E2 I [K10577]
sumo3a (120549035): small ubiquitin-related modifier [K12160]
sumo1 (120554309): small ubiquitin-related modifier [K12160]
sumo3b (120570519): small ubiquitin-related modifier [K12160]
120573874: small ubiquitin-related modifier [K12160]
rbm8a (120562941): RNA-binding protein 8A [K12876]
magoh (120566111): protein mago nashi [K12877]
thoc1 (120567826): THO complex subunit 1 [K12878]
thoc2 (120543876): THO complex subunit 2 [K12879]
thoc3 (120566614): THO complex subunit 3 [K12880]
alyref (120574976): THO complex subunit 4 [K12881]
ncbp1 (120566729): nuclear cap-binding protein subunit 1 [K12882]
eif4a3 (120561254): ATP-dependent RNA helicase [K13025; EC 5.6.2.7]
snupn (120564589): snurportin-1 [K13151]
srrm1 (120549242): serine/arginine repetitive matrix protein 1 [K13171]
thoc5 (120560507): THO complex subunit 5 [K13174]
thoc6 (120574798): THO complex subunit 6 [K13175]
thoc7 (120557910): THO complex subunit 7 [K13176]
sec13 (120557281): protein transport protein SEC13 [K14004]
nxt2 (120566659): NTF2-related export protein 1/2 [K14285]
xpot (120553198): exportin-T [K14288]
120548157: exportin-5 [K14289]
xpo1b (120547831): exportin-1 [K14290]
xpo1a (120568191): exportin-1 [K14290]
seh1l (120562982): nucleoporin SEH1 [K14299]
nup133 (120565223): nuclear pore complex protein Nup133 [K14300]
nup107 (120553542): nuclear pore complex protein Nup107 [K14301]
nup85 (120573869): nuclear pore complex protein Nup85 [K14304]
nup58 (120552002): nucleoporin p58/p45 [K14307]
nup54 (120545872): nuclear pore complex protein Nup54 [K14308]
nup93 (120564304): nuclear pore complex protein Nup93 [K14309]
nup188 (120545894): nuclear pore complex protein Nup188 [K14311]
nup155 (120545818): nuclear pore complex protein Nup155 [K14312]
nup210 (120559308): nuclear pore complex protein Nup210 [K14314]
ndc1 (120569064): nucleoporin NDC1 [K14315]
rangap1a (120574239): Ran GTPase-activating protein 1 [K14319]
120575450: RNA-binding protein with serine-rich domain 1 [K14325]
upf2 (120553355): regulator of nonsense transcripts 2 [K14327]
upf3a (120570352): regulator of nonsense transcripts 3 [K14328]
kpna6 (120571380): importin subunit alpha-6/7 [K15042]
120556950: importin subunit alpha-1/8 [K15043]
kpna7 (120560461): importin subunit alpha-1/8 [K15043]
kpna2 (120574220): importin subunit alpha-1/8 [K15043]
tnpo3 (120553255): transportin-3 [K15436]
cse1l (120556686): exportin-2 (importin alpha re-exporter) [K18423]
ddx19 (120557648): ATP-dependent RNA helicase DDX19/DBP5 [K18655; EC 5.6.2.7]
zgc:193690 (120559625): ATP-dependent RNA helicase DDX19/DBP5 [K18655; EC 5.6.2.7]
tnpo1 (120545515): transportin-1 [K18752]
ipo7 (120555921): importin-7 [K20223]
ipo9 (120557223): importin-9 [K20224]
tmem33 (120566874): transmembrane protein 33 [K20724]
120569372: importin subunit alpha-4/3 [K23583]
kpna4 (120574985): importin subunit alpha-4/3 [K23583]
kpna1 (120552708): importin subunit alpha-5 [K23940]
xpo6 (120574251): exportin-6 [K25204]
